# Carbon fixation in photosynthetic organisms - Luteimonas fraxinea
KEGG pathway lfx00710
Organism: Luteimonas fraxinea (Prokaryotes > Bacteria > other Gammaproteobacteria > Luteimonas)
Genes are placed on KEGG's reference pathway by orthology. The organism may not use every step.
Class: Metabolism > Energy metabolism

CAM (Crassulacean acid metabolism), dark (module M00168, complete in this genome)
(1) Phosphoenolpyruvate + CO2 => Oxaloacetate. Orthophosphate + Oxaloacetate <=> H2O + Phosphoenolpyruvate + CO2 (R00345, EC 4.1.1.31). Catalysed by phosphoenolpyruvate carboxylase: ppc (LU699_07170).
(2) Oxaloacetate => (S)-Malate. (S)-Malate + NAD+ <=> Oxaloacetate + NADH + H+ (R00342, EC 1.1.1.37). Catalysed by malate dehydrogenase: LU699_03590.

Reductive pentose phosphate cycle (Calvin cycle) (module M00165, partly present)
(1) CO2 + D-Ribulose 1,5-bisphosphate => 3-Phospho-D-glycerate. Reaction R00024. No gene is listed for this step.
(2) 3-Phospho-D-glycerate => 3-Phospho-D-glyceroyl phosphate. ATP + 3-Phospho-D-glycerate <=> ADP + 3-Phospho-D-glyceroyl phosphate (R01512, EC 2.7.2.3). Catalysed by phosphoglycerate kinase: LU699_12860.
(3) 3-Phospho-D-glyceroyl phosphate => D-Glyceraldehyde 3-phosphate. D-Glyceraldehyde 3-phosphate + Orthophosphate + NAD+ <=> 3-Phospho-D-glyceroyl phosphate + NADH + H+ (R01061, EC 1.2.1.12). Catalysed by glyceraldehyde 3-phosphate dehydrogenase (phosphorylating): gap (LU699_12845).
(4) D-Glyceraldehyde 3-phosphate <=> Glycerone phosphate (R01015, EC 5.3.1.1). Catalysed by triosephosphate isomerase (TIM): tpiA (LU699_14545).
(5) D-Glyceraldehyde 3-phosphate + Glycerone phosphate => D-Fructose 1,6-bisphosphate. D-Fructose 1,6-bisphosphate <=> Glycerone phosphate + D-Glyceraldehyde 3-phosphate (R01068, EC 4.1.2.13). Catalysed by fructose-bisphosphate aldolase, class I: LU699_07545, LU699_12880.
(6) D-Fructose 1,6-bisphosphate => D-Fructose 6-phosphate. D-Fructose 1,6-bisphosphate + H2O <=> D-Fructose 6-phosphate + Orthophosphate (R00762, EC 3.1.3.11). Catalysed by fructose-1,6-bisphosphatase I: LU699_08970.
(7) D-Fructose 6-phosphate + D-Glyceraldehyde 3-phosphate <=> D-Erythrose 4-phosphate + D-Xylulose 5-phosphate (R01067, EC 2.2.1.1). Catalysed by transketolase: tkt (LU699_12615).
(8) D-Erythrose 4-phosphate + Glycerone phosphate => Sedoheptulose 1,7-bisphosphate. Sedoheptulose 1,7-bisphosphate <=> Glycerone phosphate + D-Erythrose 4-phosphate (R01829, EC 4.1.2.13). Catalysed by fructose-bisphosphate aldolase, class I: LU699_07545, LU699_12880.
(9) From the product of step 7: D-Erythrose 4-phosphate + D-Fructose 6-phosphate => Sedoheptulose 7-phosphate + D-Glyceraldehyde 3-phosphate. Sedoheptulose 7-phosphate + D-Glyceraldehyde 3-phosphate <=> D-Erythrose 4-phosphate + D-Fructose 6-phosphate (R08575, EC 2.2.1.2). Catalysed by transaldolase: LU699_07675.
(10) From the product of step 8: Sedoheptulose 1,7-bisphosphate => Sedoheptulose 7-phosphate. Reaction R01845. No gene is listed for this step.
(11) Sedoheptulose 7-phosphate + D-Glyceraldehyde 3-phosphate <=> D-Ribose 5-phosphate + D-Xylulose 5-phosphate (R01641, EC 2.2.1.1). Catalysed by transketolase: tkt.
(12) D-Ribose 5-phosphate <=> D-Ribulose 5-phosphate (R01056, EC 5.3.1.6). Catalysed by ribose 5-phosphate isomerase A: rpiA (LU699_04620); ribose 5-phosphate isomerase B: LU699_12225.
(13) From the product of step 11: D-Xylulose 5-phosphate => D-Ribulose 5-phosphate. D-Ribulose 5-phosphate <=> D-Xylulose 5-phosphate (R01529, EC 5.1.3.1). Catalysed by ribulose-phosphate 3-epimerase: rpe (LU699_11770).
(14) D-Ribulose 5-phosphate => D-Ribulose 1,5-bisphosphate. Reaction R01523. No gene is listed for this step.

Further reactions
(S)-Malate <=> Pyruvate + CO2. (S)-Malate + NADP+ <=> Pyruvate + CO2 + NADPH + H+ (R00216, EC 1.1.1.40). Catalysed by malate dehydrogenase (oxaloacetate-decarboxylating)(NADP+): LU699_07005.

Modules complete in this genome
CAM (Crassulacean acid metabolism), dark (M00168)
